# Eif2b2
Organism: Mus musculus (translated from human by orthology)
Identifier: Q99LD9
Protein name: Translation initiation factor eIF2B subunit beta

Regulation collected from pathway and interaction resources:
1. Eif2b4 (Translation initiation factor eIF2B subunit delta) activates Eif2b2 [HINT, HPRD, HuRI, IntAct, SPIKE, Wang; PMID 25910212, 29599213, 29599245, 31048491, 31048492, 33220178, 33688831, 33961781, 34103529, 34876554, 34876589, 35416150, 37945896, 10805739, 9446619, 31515488, 32296183, 16189514]
2. Eif2b1 (Translation initiation factor eIF2B subunit alpha) activates Eif2b2 [BioGRID, HINT, HPRD, Wang; PMID 21795329, 29599213, 29599245, 31048491, 31048492, 33220178, 33688831, 33961781, 34103529, 34876554, 34876589, 35416150, 37945896, 10805739, 9446619]
3. Eif2s1 (Eukaryotic translation initiation factor 2 subunit 1) inhibits Eif2b2 [HINT, HPRD, KEGG-MEDICUS; PMID 31048491, 31048492, 34876589, 8887689]
4. Gsk3b (Glycogen synthase kinase-3 beta) inhibits Eif2b2 [SIGNOR; PMID 21798082]
5. Ar (Androgen receptor) regulates transcription of Eif2b2 [HTRIdb; PMID 20610535]
6. Transcription factors without a cited paper, each regulates transcription of Eif2b2: E2f4 [HOCOMOCO, PAZAR, RegNetwork, TRED, DoRothEA confidence A]
7. Binding partners, no direction known: C9orf72 [HuRI, IntAct; PMID 21516116, 32296183]; Cct3 [HPRD, SPIKE; PMID 16169070]; Nck1 [HPRD, SPIKE; PMID 11959995, 16189514]